A KEGG organism pathway
Organism: Segatella baroniae (Prokaryotes > Bacteria > Bacteroidota > Segatella)
The steps and any description are KEGG's general ones. This genome's genes are matched to them by orthology.
Only part of this genome's gene assignments is listed here.

Reactions:
Malonyl-[acp] methyl ester => 3-Ketoglutaryl-[acp] methyl ester. Malonyl-[acp] methyl ester + Malonyl-[acyl-carrier protein] <=> 3-Ketoglutaryl-[acp] methyl ester + CO2 + Acyl-carrier protein (R10115, EC 2.3.1.179). Catalysed by 3-oxoacyl-[acyl-carrier-protein] synthase II: fabF (L6469_09020).
3-Ketoglutaryl-[acp] methyl ester => 3-Hydroxyglutaryl-[acp] methyl ester. 3-Ketoglutaryl-[acp] methyl ester + NADPH + H+ <=> 3-Hydroxyglutaryl-[acp] methyl ester + NADP+ (R10116, EC 1.1.1.100). Catalysed by 3-oxoacyl-[acyl-carrier protein] reductase: fabG (L6469_00045), fabG (L6469_09825).
Glutaryl-[acp] methyl ester => 3-Ketopimeloyl-[acp] methyl ester. Glutaryl-[acp] methyl ester + Malonyl-[acyl-carrier protein] <=> 3-Ketopimeloyl-[acp] methyl ester + CO2 + Acyl-carrier protein (R10119, EC 2.3.1.179). Catalysed by 3-oxoacyl-[acyl-carrier-protein] synthase II: fabF.
3-Ketopimeloyl-[acp] methyl ester => 3-Hydroxypimeloyl-[acp] methyl ester. 3-Ketopimeloyl-[acp] methyl ester + NADPH + H+ <=> 3-Hydroxypimeloyl-[acp] methyl ester + NADP+ (R10120, EC 1.1.1.100). Catalysed by 3-oxoacyl-[acyl-carrier protein] reductase: fabG.
Pimeloyl-[acyl-carrier protein] => 8-Amino-7-oxononanoate. Pimeloyl-[acyl-carrier protein] + L-Alanine <=> 8-Amino-7-oxononanoate + Acyl-carrier protein + CO2 (R10124, EC 2.3.1.47). Catalysed by 8-amino-7-oxononanoate synthase: L6469_01770.
Pimeloyl-CoA => 8-Amino-7-oxononanoate. Pimeloyl-CoA + L-Alanine <=> 8-Amino-7-oxononanoate + CoA + CO2 (R03210, EC 2.3.1.47). Catalysed by 8-amino-7-oxononanoate synthase: L6469_01770.
Biotin => Biotinyl-5'-AMP. ATP + Biotin <=> Diphosphate + Biotinyl-5'-AMP (R01074, EC 6.3.4.15). Catalysed by BirA family transcriptional regulator, biotin operon repressor / biotin---[acetyl-CoA-carboxylase] ligase: L6469_07580.
Biotinyl-5'-AMP => Holo-[carboxylase]. Biotinyl-5'-AMP + Apo-[carboxylase] <=> AMP + Holo-[carboxylase] (R05145, EC 6.3.4.15). Catalysed by BirA family transcriptional regulator, biotin operon repressor / biotin---[acetyl-CoA-carboxylase] ligase: L6469_07580.

Name of this pathway: Biotin metabolism - Segatella baroniae
KEGG pathway sbao00780
Class: Metabolism > Metabolism of cofactors and vitamins

Biotin (vitamin H or vitamin B7) is the essential cofactor of biotin-dependent carboxylases, such as pyruvate carboxylase and acetyl-CoA carboxylase. Mammals cannot synthesize biotin, while in bacteria, fungi, and plants it is synthesized from pimelate thioester through different pathways. In E. coli and many organisms, pimelate thioester is derived from malonyl-ACP. The pathway starts with the methylation to malonyl-ACP methyl ester, followed by the fatty acid chain elongation cycle to form pimeloyl-ACP methyl ester, which is then demethylated to form pimeloyl-ACP. Pimeloyl-ACP is converted to biotin through the final four steps in the biotin bicyclic ring assembly, which are conserved among biotin-producing organisms. In B. subtilis, biotin is derived from pimeloyl-ACP formed by oxidative cleavage of long-chain acyl-ACPs. Some bacteria synthesize biotin from pimeloyl-CoA derived from pimelate. Biotin is covalently attached to biotin-dependent carboxylase by biotin protein ligase, also known as holocarboxylase synthase in mammals, to form an active holocarboxylase. After degradation of the biotinylated carboxylase into biocytin, it is further degraded by biotinidase to release free biotin, which is recycled in holocarboxylase synthesis. Biotin is catabolized by beta-oxidation of the valeric acid side chain or oxidation of sulfur in the heterocyclic ring.
